Photosynthesis > photophosphorylation > photosystem II > assembly > assembly factor (PsbN)
Glycine max, MapMan bin assignment (PLAZA 5.0)

Identifier: 1.1.1.3.21
Parent bin: Photosynthesis > photophosphorylation > photosystem II > assembly

Genes assigned to this bin (1):
- Glyma.U031425
